# Photosynthesis > calvin cycle > sedoheptulose-1,7-bisphosphatase

Organism: Vanilla planifolia
Source: MapMan bin assignment (PLAZA 5.0)

Genes assigned to this bin (2):
- HPP92_015300
- HPP92_015335

Identifier: 1.2.8
Parent bin: Photosynthesis > calvin cycle
